Tricarboxylic acid cycle in Jonesia denitrificans DSM 20603

Class: Carbohydrate metabolism. Proteins placed by automatic annotation (unreviewed entries).

Sub-pathway: succinyl-CoA from 2-oxoglutarate (dehydrogenase route)
Step 1 of 1: dihydrolipoyllysine-residue succinyltransferase (EC 2.3.1.61); oxoglutarate dehydrogenase (succinyl-transferring) (EC 1.2.4.2). Genes: Jden_1806 (C7QZF1)
  N(6)-[(R)-dihydrolipoyl]-L-lysyl-[protein] + succinyl-CoA = N(6)-[(R)-S(8)-succinyldihydrolipoyl]-L-lysyl-[protein] + CoA [RHEA:15213]
  N(6)-[(R)-lipoyl]-L-lysyl-[protein] + 2-oxoglutarate + H(+) = N(6)-[(R)-S(8)-succinyldihydrolipoyl]-L-lysyl-[protein] + CO2 [RHEA:12188]

Sub-pathway: succinate from succinyl-CoA (ligase route)
Step 1 of 1: succinate--CoA ligase (ADP-forming) (EC 6.2.1.5); succinate--CoA ligase (GDP-forming) (EC 6.2.1.4). Genes: sucC (Jden_0671, C7R1C0), sucD (Jden_0672, C7R1C1)
  succinate + ATP + CoA = succinyl-CoA + ADP + phosphate [RHEA:17661]
  GTP + succinate + CoA = succinyl-CoA + GDP + phosphate [RHEA:22120]

Sub-pathway: fumarate from succinate (eukaryal route)
Step 1 of 1: succinate dehydrogenase (EC 1.3.5.1). Genes: Jden_0819 (C7R2B0)
  a quinone + succinate = fumarate + a quinol [RHEA:40523]

Sub-pathway: (S)-malate from fumarate
Step 1 of 1: fumarate hydratase (EC 4.2.1.2). Genes: fumC (Jden_0742, C7R1T7)
  (S)-malate = fumarate + H2O [RHEA:12460]

Sub-pathway: oxaloacetate from (S)-malate (quinone route)
Step 1 of 1: malate dehydrogenase (quinone) (EC 1.1.5.4). Genes: mqo (Jden_1572, C7R5E7)
  (S)-malate + a quinone = a quinol + oxaloacetate [RHEA:46012]

Sub-pathway: isocitrate from oxaloacetate
Step 1 of 2: citrate synthase (unknown stereospecificity) (EC 2.3.3.16); citrate (Si)-synthase (EC 2.3.3.1). Genes: Jden_0803 (C7R294)
  oxaloacetate + acetyl-CoA + H2O = citrate + CoA + H(+) [RHEA:16845]
Step 2 of 2: aconitate hydratase (EC 4.2.1.3). Genes: Jden_1402 (C7R4J8)
  citrate = D-threo-isocitrate [RHEA:10336]
